Pathway: DNA replication - Candidatus Xiphinematobacter sp. Idaho Grape
KEGG pathway xii03030
Organism: Candidatus Xiphinematobacter sp. Idaho Grape (Prokaryotes > Bacteria > Verrucomicrobiota > Xiphinematobacter)
Derived from the reference map by orthology, which does not show that the pathway is active here.
Class: Genetic Information Processing > Replication and repair

A complex network of interacting proteins and enzymes is required for DNA replication. Generally, DNA replication follows a multistep enzymatic pathway. At the DNA replication fork, a DNA helicase (DnaB or MCM complex) precedes the DNA synthetic machinery and unwinds the duplex parental DNA in cooperation with the SSB or RPA. On the leading strand, replication occurs continuously in a 5 to 3 direction, whereas on the lagging strand, DNA replication occurs discontinuously by synthesis and joining of short Okazaki fragments. In prokaryotes, the leading strand replication apparatus consists of a DNA polymerase (pol III core), a sliding clamp (beta), and a clamp loader (gamma delta complex). The DNA primase (DnaG) is needed to form RNA primers. Normally, during replication of the lagging-strand DNA template, an RNA primer is removed either by an RNase H or by the 5 to 3 exonuclease activity of DNA pol I, and the DNA ligase joins the Okazaki fragments. In eukaryotes, three DNA polymerases (alpha, delta, and epsilon) have been identified. DNA primase forms a permanent complex with DNA polymerase alpha. PCNA and RFC function as a clamp and a clamp loader. FEN 1 and RNase H1 remove the RNA from the Okazaki fragments and DNA ligase I joins the DNA.

## Genes
* dnaE (AMD24_00446): DNA polymerase III subunit alpha [K02337; EC 2.7.7.7]
* dnaX_2 (AMD24_00460): DNA polymerase III subunit tau [K02343; EC 2.7.7.7]
* dnaX_1 (AMD24_00004): DNA polymerase III subunit tau [K02341; EC 2.7.7.7]
* AMD24_00613: DNA polymerase III subunit delta [K02340; EC 2.7.7.7]
* dnaN (AMD24_00341): DNA polymerase III subunit beta [K02338; EC 2.7.7.7]
* dnaC (AMD24_00799): Replicative DNA helicase [K02314; EC 5.6.2.3]
* dnaG (AMD24_00433): DNA primase [K02316; EC 2.7.7.101]
* ssb (AMD24_00801): Single-stranded DNA-binding protein [K03111]
* rnhC (AMD24_00052): Ribonuclease HIII [K03471; EC 3.1.26.4]
* ligA (AMD24_00762): DNA ligase [K01972; EC 6.5.1.2]
